Purine salvage in Saccharomonospora viridis DSM 43017

Genome GCF_000023865.1 (Actinomycetota); 3 of 5 orthologous groups present.

- XapA, Purine nucleoside phosphorylase (COG0005; EC 2.4.2.1): SVIR_RS02760 (WP_037310907.1, 269 aa)
- Apt, Adenine/guanine phosphoribosyltransferases (COG0503; EC 2.4.2.7): SVIR_RS07355 (WP_015785862.1, 175 aa)
- HptA, Hypoxanthine-guanine phosphoribosyltransferase (COG0634; EC 2.4.2.8): SVIR_RS17485 (WP_015787836.1, 184 aa)
Not found in this genome: DeoD (COG0813), Hpt1 (COG2236)
